# Wdr86
Organism: Rattus norvegicus (translated from human by orthology)
Evidence: text mining, prediction, high-throughput screens or automatic expansion of pathway diagrams; not curated as such by hand
Identifier: A0A0G2K7Z2

Text-mined or predicted regulation:
Transcription factors without a cited paper, each regulates transcription of Wdr86: A0A8I5ZMQ8, Egr1, Fos, Hnf4a, Prdm14, Tfap2c [PAZAR, DoRothEA confidence D]; Zfp263 [PAZAR, ReMap, DoRothEA confidence B]